Organism: Syrrhaptes paradoxus. Proteins placed by automatic annotation (unreviewed entries).

Other members. Genes: Nae1 (SYRPAR_R06298, A0A7L3AQC9), Uba3 (SYRPAR_R03457, A0A7L3AYK9)

Pathway: protein neddylation (protein modification) in Syrrhaptes paradoxus.
